Organism: Calamus simplicifolius
Source: MapMan bin assignment (PLAZA 5.0)

Genes assigned to this bin (2):
- CALSI_Maker00021350
- CALSI_Maker00022112

MapMan bin: Amino acid metabolism > biosynthesis > glutamate family > histidine > histidinol dehydrogenase
Identifier: 4.1.1.2.9
Parent bin: Amino acid metabolism > biosynthesis > glutamate family > histidine
